CTP biosynthesis via de novo pathway in Streptomyces typhae

Class: Pyrimidine metabolism. Proteins placed by automatic annotation (unreviewed entries).

Sub-pathway: UDP from UMP (UMPK route)
Step 1 of 1: UMP kinase (EC 2.7.4.22). Genes: pyrH (GPA10_35460, A0A6L6X7U5)
  UMP + ATP = UDP + ADP [RHEA:24400]

Sub-pathway: CTP from UDP
Step 2 of 2: CTP synthase (glutamine hydrolyzing) (EC 6.3.4.2). Genes: GPA10_16645 (A0A6L6WXW2)
  UTP + L-glutamine + ATP + H2O = CTP + L-glutamate + ADP + phosphate + 2 H(+) [RHEA:26426]
Step 2 of 2: CTP synthase (glutamine hydrolyzing) (EC 6.3.4.2). Genes: pyrG (GPA10_33545, A0A6L6X6N5)
  UTP + L-glutamine + ATP + H2O = CTP + L-glutamate + ADP + phosphate + 2 H(+) [RHEA:26426]
  L-glutamine + H2O = L-glutamate + NH4(+) [RHEA:15889]
  UTP + NH4(+) + ATP = CTP + ADP + phosphate + 2 H(+) [RHEA:16597]
